Organism: Cucumis sativus
Source: MapMan bin assignment (MapMan store resource 536)

Subgroup 1 (5):
csav3_1g009530, csav3_2g034230, csav3_4g012040, csav3_5g032460, csav3_6g004480

Subgroup 2 (5):
csav3_1g033280, csav3_4g006010, csav3_5g010350, csav3_6g016000, csav3_5g002960

MapMan bin: Protein modification > phosphorylation > TKL protein kinase superfamily > LRR-VI protein kinase families
Identifier: 18.4.1.6
Parent bin: Protein modification > phosphorylation > TKL protein kinase superfamily
Child terms with annotated genes: Protein modification > phosphorylation > TKL protein kinase superfamily > LRR-VI protein kinase families > protein kinase (LRR-VI-1) (5); Protein modification > phosphorylation > TKL protein kinase superfamily > LRR-VI protein kinase families > protein kinase (LRR-VI-2) (5)
